Organism: Seohaeicola zhoushanensis. Proteins placed by automatic annotation (unreviewed entries).

Sub-pathway: AMP from IMP
Step 1 of 2: adenylosuccinate synthase (EC 6.3.4.4). Genes: purA (GCM10017056_35900, A0A8J3M8S2)
  IMP + L-aspartate + GTP = N(6)-(1,2-dicarboxyethyl)-AMP + GDP + phosphate + 2 H(+) [RHEA:15753]
Step 2 of 2: adenylosuccinate lyase (EC 4.3.2.2). Genes: purB (GCM10017056_23160, A0A8J3M800)
  N(6)-(1,2-dicarboxyethyl)-AMP = fumarate + AMP [RHEA:16853]
  (2S)-2-[5-amino-1-(5-phospho-beta-D-ribosyl)imidazole-4-carboxamido]succinate = 5-amino-1-(5-phospho-beta-D-ribosyl)imidazole-4-carboxamide + fumarate [RHEA:23920]

Pathway: AMP biosynthesis via de novo pathway (purine metabolism) in Seohaeicola zhoushanensis.
